Organism: Solanum lycopersicum
Source: MapMan bin assignment (MapMan store resource 539)

Ubiquitin protein ligase (2):
- Solyc09g007060
- LOC101254650 (uncharacterized LOC101254650)

Protein factor (4):
LOC101252392, LOC101261934, Solyc06g062970, Solyc12g049380

Regulatory protein factor (1):
LOC101260719

Transcription factor (2):
Solyc08g014030 LOC101262675

Transcription factor (1):
- LOC101255150 (GRAS family transcription factor 15)

Ubiquitin protein ligase (2):
LOC101266631, LOC101250463

Protein factor (3):
LOC101250502 LOC101251373 Solyc05g006240

MapMan bin: External stimuli response > gravity > sensing and signalling
Identifier: 26.3.1
Parent bin: External stimuli response > gravity
Child terms with annotated genes: External stimuli response > gravity > sensing and signalling > ubiquitin protein ligase (SGR9) (2); External stimuli response > gravity > sensing and signalling > signalling protein factor (LAZY) (4); External stimuli response > gravity > sensing and signalling > regulatory protein factor (RLD) (1); External stimuli response > gravity > sensing and signalling > transcription factor (SHR) (2); External stimuli response > gravity > sensing and signalling > transcription factor (SCR) (1); External stimuli response > gravity > sensing and signalling > ubiquitin protein ligase (WAV3) (2); External stimuli response > gravity > sensing and signalling > signalling protein factor (ARG1) (3)
